Organism: Oryza sativa ssp. japonica
Source: MapMan bin assignment (PLAZA 5.0)

Genes assigned to this bin (1):
- LOC4334840 (ribosome-binding factor PSRP1, chloroplastic)

MapMan bin: Protein biosynthesis > organelle machinery > plastidial ribosome > plastidial ribosome-associated proteins > hibernation-promoting factor (PSRP1)
Identifier: 17.7.2.3.1
Parent bin: Protein biosynthesis > organelle machinery > plastidial ribosome > plastidial ribosome-associated proteins
